alpha-Linolenic acid metabolism - Wallemia mellicola
KEGG pathway wse00592
Organism: Wallemia mellicola (Eukaryotes > Fungi > Basidiomycetes > Wallemiomycetes)
Derived from the reference map by orthology, which does not show that the pathway is active here.
Only part of this genome's gene assignments is listed here.
Class: Metabolism > Lipid metabolism

[Reactions]
- 3-Oxo-OPC8-CoA => OPC6-CoA. OPC6-CoA + Acetyl-CoA <=> CoA + 3-Oxo-OPC8-CoA (R07891, EC 2.3.1.16). Catalysed by acetyl-CoA acyltransferase 1: WALSEDRAFT_30751.
- 3-Oxo-OPC6-CoA => OPC4-CoA. OPC4-CoA + Acetyl-CoA <=> CoA + 3-Oxo-OPC6-CoA (R07895, EC 2.3.1.16). Catalysed by acetyl-CoA acyltransferase 1: WALSEDRAFT_30751.
- 3-Oxo-OPC4-CoA => (+)-7-Isojasmonic acid CoA. (+)-7-Isojasmonic acid CoA + Acetyl-CoA <=> CoA + 3-Oxo-OPC4-CoA (R07899, EC 2.3.1.16). Catalysed by acetyl-CoA acyltransferase 1: WALSEDRAFT_30751.
